Pyrimidine degradation in Frischella perrara PEB0191

Genome GCF_000807275.1 (Gammaproteobacteria); 5 of 7 orthologous groups present.

- PncA, Ureidoacrylate amidohydrolase (COG1335; EC 3.5.1.110): FPB0191_RS06530 (WP_039104849.1, 181 aa)
- RidA, Enamine deaminase RidA (COG0251; EC 3.5.99.10): FPB0191_RS02300 (WP_039103709.1, 129 aa), FPB0191_RS03615 (WP_039104099.1, 116 aa)
- NfnB, Malonic semialdehyde reductase (COG0778; EC 1.1.1.298): FPB0191_RS03565 (WP_039104084.1, 212 aa), FPB0191_RS04030 (WP_039104228.1, 212 aa), FPB0191_RS07600 (WP_039105102.1, 214 aa)
- YdfG, 3-hydroxy acid dehydrogenase (COG4221; 1.1.1.298;EC 1.1.1.381): FPB0191_RS09720 (WP_039105684.1, 250 aa)
- UraA, Xanthine/uracil permease (COG2233): FPB0191_RS11585 (WP_082018326.1, 412 aa)
Not found in this genome: SsuD (COG2141), RutF (COG1853)
